A KEGG organism pathway
Organism: Acanthopagrus latus (yellowfin seabream) (Eukaryotes > Animals > Fishes > other Teleostei)
Projected from a reference pathway through KEGG orthologs, so not all of it need apply to this organism.

Reactions:
3-Methyl-2-oxobutanoic acid => L-Valine. L-Valine + 2-Oxoglutarate <=> 3-Methyl-2-oxobutanoic acid + L-Glutamate (R01214, EC 2.6.1.42). Catalysed by branched-chain amino acid aminotransferase: bcat2 (119013281), bcat1 (119032090).
(S)-3-Methyl-2-oxopentanoic acid => L-Isoleucine. L-Isoleucine + 2-Oxoglutarate <=> (S)-3-Methyl-2-oxopentanoic acid + L-Glutamate (R02199, EC 2.6.1.42). Catalysed by branched-chain amino acid aminotransferase: bcat2, bcat1.
L-Threonine => 2-Oxobutanoate. L-Threonine <=> 2-Oxobutanoate + Ammonia (R00996, EC 4.3.1.19). Catalysed by threonine dehydratase: 119033087; L-serine/L-threonine ammonia-lyase: sdsl (119004608), 119019324.
L-Leucine <=> 4-Methyl-2-oxopentanoate. L-Leucine + 2-Oxoglutarate <=> 4-Methyl-2-oxopentanoate + L-Glutamate (R01090, EC 2.6.1.42). Catalysed by branched-chain amino acid aminotransferase: bcat2, bcat1.

Name of this pathway: Valine, leucine and isoleucine biosynthesis - Acanthopagrus latus (yellowfin seabream)
KEGG pathway alat00290
Class: Metabolism > Amino acid metabolism
